Photobacterium_phosphoreum_A38_bc82_testmultiplegenomes (TheMEMOLab/SalmonMicrobialGenomeAtlas_SMGA): Pyrimidine catabolism
Organism: Photobacterium phosphoreum
11 reactions and 16 genes.

1. ATP:2-deoxy-5-hydroxymethylcytidine-5-diphosphate phosphotransferase (2DOHMC5DPT)
   2-Deoxy-5-hydroxymethylcytidine-5-diphosphate + ATP <=> 2-Deoxy-5-hydroxymethylcytidine-5-triphosphate + ADP  (cytosol)
   Genes: Photobacterium_phosphoreum_A38_bc82__testmultiplegenomes.RAST.CDS.1715

2. DUTP Diphosphatase (DUTPDP), EC 3.6.1.-, 3.6.1.23, 3.6.1.9
   dUTP + H2O => dUMP + H+ + Diphosphate  (cytosol)
   Genes: Photobacterium_phosphoreum_A38_bc82__testmultiplegenomes.RAST.CDS.2596

3. 5-Nucleotidase (dUMP) (NTD1), EC 3.1.3.5, 3.1.3.89
   dUMP + H2O => Deoxyuridine + phosphate  (cytosol)
   Genes: Photobacterium_phosphoreum_A38_bc82__testmultiplegenomes.RAST.CDS.3004 or Photobacterium_phosphoreum_A38_bc82__testmultiplegenomes.RAST.CDS.3004 or (Photobacterium_phosphoreum_A38_bc82__testmultiplegenomes.RAST.CDS.4697 or Photobacterium_phosphoreum_A38_bc82__testmultiplegenomes.RAST.CDS.4279 or Photobacterium_phosphoreum_A38_bc82__testmultiplegenomes.RAST.CDS.4696 or Photobacterium_phosphoreum_A38_bc82__testmultiplegenomes.RAST.CDS.143 or Photobacterium_phosphoreum_A38_bc82__testmultiplegenomes.RAST.CDS.3220 or Photobacterium_phosphoreum_A38_bc82__testmultiplegenomes.RAST.CDS.144 or Photobacterium_phosphoreum_A38_bc82__testmultiplegenomes.RAST.CDS.3219) or (Photobacterium_phosphoreum_A38_bc82__testmultiplegenomes.RAST.CDS.3004 or Photobacterium_phosphoreum_A38_bc82__testmultiplegenomes.RAST.CDS.1751 or Photobacterium_phosphoreum_A38_bc82__testmultiplegenomes.RAST.CDS.2491)

4. 5-Nucleotidase (UMP) (NTD2), EC 3.1.3.5
   H2O + UMP => phosphate + Uridine  (cytosol)
   Genes: (Photobacterium_phosphoreum_A38_bc82__testmultiplegenomes.RAST.CDS.3004 or Photobacterium_phosphoreum_A38_bc82__testmultiplegenomes.RAST.CDS.1751 or Photobacterium_phosphoreum_A38_bc82__testmultiplegenomes.RAST.CDS.2491) or (Photobacterium_phosphoreum_A38_bc82__testmultiplegenomes.RAST.CDS.4696 or Photobacterium_phosphoreum_A38_bc82__testmultiplegenomes.RAST.CDS.4279 or Photobacterium_phosphoreum_A38_bc82__testmultiplegenomes.RAST.CDS.3219 or Photobacterium_phosphoreum_A38_bc82__testmultiplegenomes.RAST.CDS.144 or Photobacterium_phosphoreum_A38_bc82__testmultiplegenomes.RAST.CDS.143 or Photobacterium_phosphoreum_A38_bc82__testmultiplegenomes.RAST.CDS.3220 or Photobacterium_phosphoreum_A38_bc82__testmultiplegenomes.RAST.CDS.4697) or Photobacterium_phosphoreum_A38_bc82__testmultiplegenomes.RAST.CDS.3004

5. Pyrimidine-Nucleoside Phosphorylase (Uracil) (PYNP2r), EC 2.4.2.2, 2.4.2.3
   phosphate + Uridine <=> alpha-D-Ribose 1-phosphate + uracil  (cytosol)
   Genes: Photobacterium_phosphoreum_A38_bc82__testmultiplegenomes.RAST.CDS.217

6. 5-Nucleotidase (dCMP) (NTD3), EC 3.1.3.5, 3.1.3.89
   dCMP + H2O => Deoxycytidine + phosphate  (cytosol)
   Genes: Photobacterium_phosphoreum_A38_bc82__testmultiplegenomes.RAST.CDS.3004 or (Photobacterium_phosphoreum_A38_bc82__testmultiplegenomes.RAST.CDS.144 or Photobacterium_phosphoreum_A38_bc82__testmultiplegenomes.RAST.CDS.3219 or Photobacterium_phosphoreum_A38_bc82__testmultiplegenomes.RAST.CDS.3220 or Photobacterium_phosphoreum_A38_bc82__testmultiplegenomes.RAST.CDS.143 or Photobacterium_phosphoreum_A38_bc82__testmultiplegenomes.RAST.CDS.4696 or Photobacterium_phosphoreum_A38_bc82__testmultiplegenomes.RAST.CDS.4279 or Photobacterium_phosphoreum_A38_bc82__testmultiplegenomes.RAST.CDS.4697) or (Photobacterium_phosphoreum_A38_bc82__testmultiplegenomes.RAST.CDS.2491 or Photobacterium_phosphoreum_A38_bc82__testmultiplegenomes.RAST.CDS.1751 or Photobacterium_phosphoreum_A38_bc82__testmultiplegenomes.RAST.CDS.3004)

7. Deoxycytidine Deaminase (DCYTD), EC 3.5.4.5
   Deoxycytidine + H2O + H+ => Deoxyuridine + Ammonium  (cytosol)
   Genes: Photobacterium_phosphoreum_A38_bc82__testmultiplegenomes.RAST.CDS.615

8. 5-Nucleotidase (CMP) (NTD4), EC 3.1.3.5, 3.1.3.91
   CMP + H2O => Cytidine + phosphate  (cytosol)
   Genes: (Photobacterium_phosphoreum_A38_bc82__testmultiplegenomes.RAST.CDS.2491 or Photobacterium_phosphoreum_A38_bc82__testmultiplegenomes.RAST.CDS.1751 or Photobacterium_phosphoreum_A38_bc82__testmultiplegenomes.RAST.CDS.3004) or (Photobacterium_phosphoreum_A38_bc82__testmultiplegenomes.RAST.CDS.4697 or Photobacterium_phosphoreum_A38_bc82__testmultiplegenomes.RAST.CDS.4279 or Photobacterium_phosphoreum_A38_bc82__testmultiplegenomes.RAST.CDS.4696 or Photobacterium_phosphoreum_A38_bc82__testmultiplegenomes.RAST.CDS.143 or Photobacterium_phosphoreum_A38_bc82__testmultiplegenomes.RAST.CDS.3220 or Photobacterium_phosphoreum_A38_bc82__testmultiplegenomes.RAST.CDS.3219 or Photobacterium_phosphoreum_A38_bc82__testmultiplegenomes.RAST.CDS.144) or Photobacterium_phosphoreum_A38_bc82__testmultiplegenomes.RAST.CDS.3004

9. Cytidine Deaminase (CYTD), EC 3.5.4.5
   Cytidine + H2O + H+ => Ammonium + Uridine  (cytosol)
   Genes: Photobacterium_phosphoreum_A38_bc82__testmultiplegenomes.RAST.CDS.615

10. 5-Nucleotidase (dTMP) (NTD5), EC 3.1.3.35, 3.1.3.5, 3.1.3.89
   dTMP + H2O => phosphate + Thymidine  (cytosol)
   Genes: (Photobacterium_phosphoreum_A38_bc82__testmultiplegenomes.RAST.CDS.3004 or Photobacterium_phosphoreum_A38_bc82__testmultiplegenomes.RAST.CDS.1751 or Photobacterium_phosphoreum_A38_bc82__testmultiplegenomes.RAST.CDS.2491) or (Photobacterium_phosphoreum_A38_bc82__testmultiplegenomes.RAST.CDS.4697 or Photobacterium_phosphoreum_A38_bc82__testmultiplegenomes.RAST.CDS.4279 or Photobacterium_phosphoreum_A38_bc82__testmultiplegenomes.RAST.CDS.4696 or Photobacterium_phosphoreum_A38_bc82__testmultiplegenomes.RAST.CDS.143 or Photobacterium_phosphoreum_A38_bc82__testmultiplegenomes.RAST.CDS.3220 or Photobacterium_phosphoreum_A38_bc82__testmultiplegenomes.RAST.CDS.3219 or Photobacterium_phosphoreum_A38_bc82__testmultiplegenomes.RAST.CDS.144) or Photobacterium_phosphoreum_A38_bc82__testmultiplegenomes.RAST.CDS.3004

11. Thymidine Phosphorylase (TMDPP), EC 2.4.2.2, 2.4.2.4
   phosphate + Thymidine <=> 2-Deoxy-D-ribose 1-phosphate + Thymine  (cytosol)
   Genes: Photobacterium_phosphoreum_A38_bc82__testmultiplegenomes.RAST.CDS.1829 or Photobacterium_phosphoreum_A38_bc82__testmultiplegenomes.RAST.CDS.1830